Pathway: ABC transporters - Desulfocurvibacter africanus subsp. africanus
KEGG pathway daf02010
Organism: Desulfocurvibacter africanus subsp. africanus (Prokaryotes > Bacteria > Thermodesulfobacteriota > Desulfocurvibacter)
The steps and any description are KEGG's general ones. This genome's genes are matched to them by orthology.
Only part of this genome's gene assignments is listed here.
Class: Environmental Information Processing > Membrane transport

Interactions and regulation (reference wiring, genes placed by orthology)
  Key: -> activation, -| inhibition, => induced expression, =| repressed expression, --- binding, -+- dissociation, ..> indirect effect, -/- lost interaction, ... state change.
  Orthophosphate is linked to the complex of Desaf_2457 [pstB] + Desaf_1989 [pstA] (relation type not given)
  Tungstate is linked to Desaf_1793 [tupA] (relation type not given)
  Lipo-oligosaccharide is linked to Desaf_1338 [nodI] (relation type not given)
  Lipopolysaccharide is linked to Desaf_3011 [lptF] (relation type not given)
  Betaine/Choline/L-Proline is linked to Desaf_2587 [proW] (relation type not given)
  L-Valine/L-Leucine/L-Isoleucine is linked to the complex of Desaf_0624 [livG] + Desaf_2297 [livM] + Desaf_0331 [livH] (relation type not given)
  Cobalt ion is linked to Desaf_3278 [cbiO] (relation type not given)
  Nickel is linked to Desaf_3278 [cbiO] (relation type not given)
  Biotin is linked to Desaf_3298 [bioN] (relation type not given)

Genes
  Desaf_0624: Monosaccharide-transporting ATPase [K01995]
  Desaf_0331: ABC-type transporter, integral membrane subunit [K01997]
  Desaf_2297: ABC-type transporter, integral membrane subunit [K01998]
  Desaf_2587: ABC-type transporter, integral membrane subunit [K02001]
  Desaf_3278: ABC transporter related protein [K02006]
  Desaf_2457: phosphate ABC transporter, ATPase subunit [K02036; EC 7.3.2.1]
  Desaf_1989: ABC-type transporter, integral membrane subunit [K02038]
  Desaf_1793: ABC transporter periplasmic substrate-binding protein [K05772]
  Desaf_3011: permease YjgP/YjgQ family protein [K07091]
  Desaf_1338: Polyamine-transporting ATPase [K09695]
  Desaf_1204: protein of unknown function DUF214 [K09811]
  Desaf_1203: cell division ATP-binding protein FtsE [K09812]
  Desaf_3021: Xenobiotic-transporting ATPase [K11085; EC 7.5.2.6]
  Desaf_3298: ABC-type transporter, integral membrane subunit [K16783]
